A KEGG organism pathway
Organism: Vulgatibacter incomptus (Prokaryotes > Bacteria > Myxococcota > Vulgatibacter)
The steps and any description are KEGG's general ones. This genome's genes are matched to them by orthology.

Genes
AKJ08_1853: D-alanyl-D-alanine dipeptidase [K08641; EC 3.4.13.22]
AKJ08_0507: D-alanine--D-alanine ligase [K01921; EC 6.3.2.4]
AKJ08_2247: D-alanine--D-alanine ligase [K01921; EC 6.3.2.4]
AKJ08_1677: Alanine racemase [K01775; EC 5.1.1.1]
AKJ08_2254: UDP-N-acetylmuramoylalanyl-D-glutamyl-2,6-diaminopimelate--D-alanyl-D-alanine ligase [K01929; EC 6.3.2.10]
AKJ08_2253: Phospho-N-acetylmuramoyl-pentapeptide-transferase [K01000; EC 2.7.8.13]
AKJ08_2250: UDP-NAG--NAM-(pentapeptide) pyrophosphoryl-undecaprenol NAG transferase [K02563; EC 2.4.1.227]

This pathway is Vancomycin resistance - Vulgatibacter incomptus.
KEGG pathway vin01502
Class: Human Diseases > Drug resistance: antimicrobial
